# augustus_masked-scaffold2782-abinit-gene-2.8 targets (part 6 of 7)

Organism: Eragrostis tef
Source: PlantRegMap
Method: promoter scan with the factor's binding motif, no further support

Genes with the motif in their promoter, continued:
maker-scaffold6690-snap-gene-0.21, maker-scaffold6695-snap-gene-0.21, maker-scaffold6708-augustus-gene-0.7, maker-scaffold671-augustus-gene-0.25, maker-scaffold6715-augustus-gene-0.11, maker-scaffold6718-augustus-gene-0.15, maker-scaffold6734-snap-gene-0.35, maker-scaffold674-augustus-gene-0.26, maker-scaffold674-snap-gene-0.28, maker-scaffold674-snap-gene-0.31, maker-scaffold6749-augustus-gene-0.24, maker-scaffold675-augustus-gene-0.9, maker-scaffold6753-augustus-gene-0.36, maker-scaffold6753-augustus-gene-0.44, maker-scaffold6753-snap-gene-0.53, maker-scaffold6759-augustus-gene-0.20, maker-scaffold6759-augustus-gene-0.25, maker-scaffold6761-snap-gene-0.33, maker-scaffold6772-augustus-gene-0.11, maker-scaffold6774-augustus-gene-0.30, maker-scaffold6774-augustus-gene-1.32, maker-scaffold6774-snap-gene-0.33, maker-scaffold6775-augustus-gene-0.38, maker-scaffold6777-augustus-gene-0.44, maker-scaffold6777-augustus-gene-0.45,
maker-scaffold679-augustus-gene-0.14, maker-scaffold68-snap-gene-0.32, maker-scaffold682-augustus-gene-0.33, maker-scaffold682-augustus-gene-0.42, maker-scaffold682-snap-gene-0.47, maker-scaffold682-snap-gene-0.52, maker-scaffold6823-augustus-gene-1.28, maker-scaffold6824-augustus-gene-0.30, maker-scaffold6824-snap-gene-0.38, maker-scaffold6829-augustus-gene-0.32, maker-scaffold6829-augustus-gene-0.37, maker-scaffold6829-snap-gene-0.44, maker-scaffold683-augustus-gene-0.47, maker-scaffold6833-augustus-gene-0.8, maker-scaffold6855-augustus-gene-0.15, maker-scaffold6855-snap-gene-0.16, maker-scaffold6857-augustus-gene-0.27, maker-scaffold6857-augustus-gene-0.28, maker-scaffold686-augustus-gene-0.46, maker-scaffold686-snap-gene-0.52, maker-scaffold6862-augustus-gene-0.23, maker-scaffold6872-snap-gene-0.7, maker-scaffold6874-augustus-gene-0.14, maker-scaffold6874-snap-gene-0.15, maker-scaffold688-augustus-gene-0.22,
maker-scaffold6883-snap-gene-0.6, maker-scaffold6887-augustus-gene-0.32, maker-scaffold6890-augustus-gene-1.21, maker-scaffold6892-augustus-gene-0.18, maker-scaffold6896-snap-gene-0.11, maker-scaffold6897-augustus-gene-0.39, maker-scaffold6897-augustus-gene-1.14, maker-scaffold6897-snap-gene-0.46, maker-scaffold6908-snap-gene-0.11, maker-scaffold6912-snap-gene-0.36, maker-scaffold6915-augustus-gene-0.32, maker-scaffold6915-augustus-gene-0.33, maker-scaffold6915-snap-gene-0.41, maker-scaffold6918-augustus-gene-0.22, maker-scaffold6918-snap-gene-0.29, maker-scaffold6947-augustus-gene-0.33, maker-scaffold6947-snap-gene-0.44, maker-scaffold6947-snap-gene-1.8, maker-scaffold6953-augustus-gene-0.37, maker-scaffold6957-snap-gene-0.29, maker-scaffold6969-augustus-gene-0.36, maker-scaffold6969-augustus-gene-1.26, maker-scaffold6972-augustus-gene-0.21, maker-scaffold6975-augustus-gene-0.15, maker-scaffold6986-augustus-gene-0.39,
maker-scaffold6986-snap-gene-1.33, maker-scaffold6989-snap-gene-0.28, maker-scaffold699-augustus-gene-0.20, maker-scaffold699-augustus-gene-1.37, maker-scaffold699-augustus-gene-3.25, maker-scaffold699-snap-gene-2.36, maker-scaffold6999-augustus-gene-0.19, maker-scaffold7005-augustus-gene-0.28, maker-scaffold7009-snap-gene-0.41, maker-scaffold7013-snap-gene-0.35, maker-scaffold7015-augustus-gene-0.23, maker-scaffold7017-snap-gene-0.32, maker-scaffold7028-augustus-gene-0.39, maker-scaffold7028-snap-gene-0.46, maker-scaffold7030-snap-gene-0.52, maker-scaffold7030-snap-gene-0.54, maker-scaffold7039-snap-gene-0.36, maker-scaffold7047-snap-gene-0.38, maker-scaffold7054-snap-gene-0.6, maker-scaffold7057-augustus-gene-0.31, maker-scaffold706-snap-gene-0.13, maker-scaffold7073-snap-gene-1.19, maker-scaffold7075-augustus-gene-0.20, maker-scaffold7075-snap-gene-0.33, maker-scaffold7085-augustus-gene-0.43,
maker-scaffold7085-snap-gene-0.49, maker-scaffold709-augustus-gene-0.29, maker-scaffold7107-augustus-gene-0.17, maker-scaffold711-augustus-gene-0.31, maker-scaffold711-augustus-gene-0.33, maker-scaffold711-augustus-gene-1.14, maker-scaffold7115-snap-gene-0.18, maker-scaffold7116-snap-gene-0.24, maker-scaffold7128-snap-gene-1.27, maker-scaffold7128-snap-gene-1.28, maker-scaffold7129-snap-gene-0.10, maker-scaffold714-augustus-gene-1.40, maker-scaffold714-augustus-gene-1.46, maker-scaffold7145-snap-gene-0.50, maker-scaffold7148-snap-gene-0.31, maker-scaffold7158-augustus-gene-0.45, maker-scaffold7159-snap-gene-0.24, maker-scaffold7159-snap-gene-0.28, maker-scaffold7161-augustus-gene-0.22, maker-scaffold7162-snap-gene-0.24, maker-scaffold7165-augustus-gene-0.24, maker-scaffold7165-snap-gene-0.31, maker-scaffold7167-augustus-gene-0.42, maker-scaffold7167-snap-gene-0.47, maker-scaffold7167-snap-gene-1.18,
maker-scaffold7174-snap-gene-0.44, maker-scaffold7178-snap-gene-0.22, maker-scaffold718-augustus-gene-0.44, maker-scaffold7180-augustus-gene-0.19, maker-scaffold7182-snap-gene-0.15, maker-scaffold719-augustus-gene-0.32, maker-scaffold7196-augustus-gene-0.16, maker-scaffold72-augustus-gene-1.26, maker-scaffold72-snap-gene-1.35, maker-scaffold7202-augustus-gene-0.29, maker-scaffold7205-augustus-gene-0.30, maker-scaffold7205-augustus-gene-0.31, maker-scaffold7208-augustus-gene-0.23, maker-scaffold722-augustus-gene-1.33, maker-scaffold722-snap-gene-2.41, maker-scaffold722-snap-gene-3.35, maker-scaffold722-snap-gene-3.36, maker-scaffold722-snap-gene-4.44, maker-scaffold722-snap-gene-4.48, maker-scaffold7220-augustus-gene-1.6, maker-scaffold7242-snap-gene-0.28, maker-scaffold7243-augustus-gene-1.29, maker-scaffold7245-snap-gene-0.44, maker-scaffold7251-snap-gene-0.14, maker-scaffold7258-snap-gene-0.30,
maker-scaffold7262-snap-gene-0.17, maker-scaffold7268-augustus-gene-0.41, maker-scaffold7268-snap-gene-0.51, maker-scaffold7272-snap-gene-0.18, maker-scaffold728-augustus-gene-0.36, maker-scaffold7282-augustus-gene-0.50, maker-scaffold7282-augustus-gene-0.54, maker-scaffold7282-snap-gene-0.64, maker-scaffold7284-augustus-gene-1.23, maker-scaffold7286-augustus-gene-0.19, maker-scaffold7293-augustus-gene-0.21, maker-scaffold7296-augustus-gene-0.7, maker-scaffold7297-snap-gene-0.10, maker-scaffold73-snap-gene-0.42, maker-scaffold730-augustus-gene-0.10, maker-scaffold7301-snap-gene-0.22, maker-scaffold7316-augustus-gene-0.12, maker-scaffold732-augustus-gene-0.22, maker-scaffold732-snap-gene-0.26, maker-scaffold7330-augustus-gene-0.3, maker-scaffold7338-augustus-gene-0.28, maker-scaffold7338-augustus-gene-0.33, maker-scaffold7346-augustus-gene-0.16, maker-scaffold7346-augustus-gene-0.17, maker-scaffold7347-augustus-gene-1.37,
maker-scaffold7347-snap-gene-0.57, maker-scaffold7349-augustus-gene-0.30, maker-scaffold7349-augustus-gene-1.32, maker-scaffold7349-augustus-gene-1.36, maker-scaffold735-augustus-gene-0.43, maker-scaffold7351-augustus-gene-0.13, maker-scaffold7352-snap-gene-0.38, maker-scaffold7352-snap-gene-1.34, maker-scaffold7356-snap-gene-0.45, maker-scaffold738-augustus-gene-0.31, maker-scaffold738-augustus-gene-1.35, maker-scaffold738-augustus-gene-2.43, maker-scaffold738-snap-gene-1.51, maker-scaffold738-snap-gene-2.54, maker-scaffold7388-augustus-gene-0.59, maker-scaffold7388-augustus-gene-1.34, maker-scaffold7388-snap-gene-2.22, maker-scaffold7398-augustus-gene-0.31, maker-scaffold740-augustus-gene-1.27, maker-scaffold740-snap-gene-1.32, maker-scaffold740-snap-gene-1.36, maker-scaffold7403-augustus-gene-0.7, maker-scaffold7411-augustus-gene-0.21, maker-scaffold7411-augustus-gene-0.23, maker-scaffold7413-augustus-gene-0.31,
maker-scaffold7419-snap-gene-0.29, maker-scaffold7426-augustus-gene-0.11, maker-scaffold7427-snap-gene-0.50, maker-scaffold743-snap-gene-0.44, maker-scaffold7430-snap-gene-0.6, maker-scaffold7437-augustus-gene-0.31, maker-scaffold7442-snap-gene-0.5, maker-scaffold7455-snap-gene-0.22, maker-scaffold7459-snap-gene-0.3, maker-scaffold746-augustus-gene-0.44, maker-scaffold746-snap-gene-0.55, maker-scaffold7462-augustus-gene-0.34, maker-scaffold7463-snap-gene-0.22, maker-scaffold7463-snap-gene-0.24, maker-scaffold747-augustus-gene-0.35, maker-scaffold747-augustus-gene-1.30, maker-scaffold7483-augustus-gene-0.17, maker-scaffold7491-augustus-gene-0.12, maker-scaffold7492-augustus-gene-0.34, maker-scaffold7499-augustus-gene-0.33, maker-scaffold75-augustus-gene-0.25, maker-scaffold75-snap-gene-0.29, maker-scaffold750-augustus-gene-1.36, maker-scaffold750-augustus-gene-1.38, maker-scaffold750-snap-gene-1.46,
maker-scaffold7501-snap-gene-0.8, maker-scaffold7503-snap-gene-0.21, maker-scaffold7505-augustus-gene-0.31, maker-scaffold7511-augustus-gene-0.5, maker-scaffold7513-snap-gene-0.5, maker-scaffold7519-snap-gene-0.41, maker-scaffold7527-snap-gene-0.27, maker-scaffold7537-augustus-gene-0.19, maker-scaffold754-snap-gene-0.33, maker-scaffold7540-snap-gene-0.16, maker-scaffold7543-augustus-gene-0.7, maker-scaffold756-augustus-gene-0.34, maker-scaffold756-augustus-gene-0.38, maker-scaffold756-snap-gene-0.46, maker-scaffold756-snap-gene-0.49, maker-scaffold7587-augustus-gene-0.26, maker-scaffold759-augustus-gene-1.36, maker-scaffold7591-augustus-gene-0.38, maker-scaffold7591-augustus-gene-1.37, maker-scaffold7596-augustus-gene-0.20, maker-scaffold7608-snap-gene-0.36, maker-scaffold7608-snap-gene-0.40, maker-scaffold7608-snap-gene-0.41, maker-scaffold7613-augustus-gene-0.34, maker-scaffold7613-augustus-gene-0.37,
maker-scaffold7614-snap-gene-0.18, maker-scaffold762-snap-gene-1.37, maker-scaffold763-augustus-gene-0.25, maker-scaffold763-snap-gene-0.33, maker-scaffold763-snap-gene-1.28, maker-scaffold7646-augustus-gene-0.19, maker-scaffold7646-snap-gene-0.23, maker-scaffold7662-augustus-gene-0.41, maker-scaffold7671-augustus-gene-0.3, maker-scaffold7673-augustus-gene-0.11, maker-scaffold768-augustus-gene-0.30, maker-scaffold768-snap-gene-1.27, maker-scaffold7686-augustus-gene-0.34, maker-scaffold7686-augustus-gene-1.40, maker-scaffold7686-augustus-gene-1.46, maker-scaffold7686-augustus-gene-1.48, maker-scaffold7689-augustus-gene-0.47, maker-scaffold7689-augustus-gene-0.48, maker-scaffold7689-augustus-gene-0.49, maker-scaffold7689-augustus-gene-0.51, maker-scaffold7695-snap-gene-0.21, maker-scaffold7695-snap-gene-0.23, maker-scaffold770-augustus-gene-0.43, maker-scaffold7705-snap-gene-1.52, maker-scaffold7706-snap-gene-0.28,
maker-scaffold7707-augustus-gene-0.37, maker-scaffold7713-augustus-gene-0.24, maker-scaffold7713-snap-gene-0.25, maker-scaffold773-snap-gene-0.32, maker-scaffold773-snap-gene-0.35, maker-scaffold774-snap-gene-1.34, maker-scaffold775-snap-gene-0.24, maker-scaffold776-snap-gene-0.31, maker-scaffold7765-augustus-gene-0.37, maker-scaffold7773-snap-gene-0.35, maker-scaffold7775-snap-gene-0.24, maker-scaffold7779-augustus-gene-0.13, maker-scaffold7779-augustus-gene-0.15, maker-scaffold7786-augustus-gene-1.20, maker-scaffold7787-augustus-gene-0.28, maker-scaffold7808-snap-gene-0.6, maker-scaffold781-augustus-gene-3.34, maker-scaffold781-augustus-gene-3.40, maker-scaffold781-snap-gene-2.48, maker-scaffold781-snap-gene-3.46, maker-scaffold782-augustus-gene-1.31, maker-scaffold7822-snap-gene-1.16, maker-scaffold7823-snap-gene-0.39, maker-scaffold7823-snap-gene-0.45, maker-scaffold7825-augustus-gene-0.16,
maker-scaffold783-augustus-gene-1.47, maker-scaffold783-snap-gene-2.27, maker-scaffold7833-augustus-gene-0.26, maker-scaffold7837-snap-gene-0.28, maker-scaffold7841-augustus-gene-0.12, maker-scaffold7842-augustus-gene-2.40, maker-scaffold7856-augustus-gene-1.26, maker-scaffold7863-snap-gene-0.20, maker-scaffold787-augustus-gene-0.30, maker-scaffold7871-snap-gene-0.28, maker-scaffold7873-snap-gene-0.2, maker-scaffold7874-augustus-gene-0.23, maker-scaffold7880-snap-gene-1.15, maker-scaffold7888-snap-gene-0.14, maker-scaffold789-augustus-gene-0.26, maker-scaffold7892-augustus-gene-0.41, maker-scaffold791-snap-gene-0.26, maker-scaffold7921-augustus-gene-1.45, maker-scaffold7921-augustus-gene-1.46, maker-scaffold793-snap-gene-0.27, maker-scaffold7931-augustus-gene-1.34, maker-scaffold7933-augustus-gene-0.36, maker-scaffold7933-augustus-gene-0.42, maker-scaffold7938-augustus-gene-0.21, maker-scaffold7943-augustus-gene-0.20,
maker-scaffold7943-augustus-gene-0.23, maker-scaffold7947-snap-gene-0.5, maker-scaffold7953-snap-gene-0.32, maker-scaffold7957-snap-gene-0.30, maker-scaffold796-snap-gene-0.19, maker-scaffold7963-snap-gene-0.37, maker-scaffold7963-snap-gene-0.39, maker-scaffold7968-augustus-gene-1.34, maker-scaffold7989-augustus-gene-0.43, maker-scaffold7989-augustus-gene-1.29, maker-scaffold8-augustus-gene-0.44, maker-scaffold8-snap-gene-0.60, maker-scaffold80-snap-gene-0.37, maker-scaffold8012-snap-gene-1.44, maker-scaffold8018-snap-gene-0.36, maker-scaffold8018-snap-gene-0.42, maker-scaffold802-snap-gene-0.29, maker-scaffold8020-augustus-gene-0.20, maker-scaffold8020-augustus-gene-0.24, maker-scaffold8020-snap-gene-0.30, maker-scaffold8025-snap-gene-0.4, maker-scaffold803-augustus-gene-1.54, maker-scaffold8032-snap-gene-1.28, maker-scaffold8044-snap-gene-0.13, maker-scaffold8047-augustus-gene-0.6,
maker-scaffold805-augustus-gene-0.48, maker-scaffold8050-snap-gene-0.43, maker-scaffold806-augustus-gene-1.43, maker-scaffold8062-augustus-gene-0.35, maker-scaffold8062-snap-gene-0.49, maker-scaffold8066-augustus-gene-0.37, maker-scaffold8073-augustus-gene-1.18, maker-scaffold8077-augustus-gene-1.35, maker-scaffold8087-snap-gene-0.30, maker-scaffold809-snap-gene-0.37, maker-scaffold8093-augustus-gene-0.2, maker-scaffold8095-snap-gene-0.44, maker-scaffold8095-snap-gene-0.45, maker-scaffold8112-augustus-gene-0.26, maker-scaffold8112-snap-gene-0.31, maker-scaffold812-snap-gene-2.39, maker-scaffold8123-augustus-gene-0.36, maker-scaffold8125-snap-gene-0.18, maker-scaffold8129-augustus-gene-0.15, maker-scaffold814-snap-gene-1.22, maker-scaffold815-augustus-gene-1.34, maker-scaffold8154-snap-gene-0.26, maker-scaffold8157-augustus-gene-0.19, maker-scaffold8157-augustus-gene-0.20, maker-scaffold818-augustus-gene-0.26,
maker-scaffold8184-augustus-gene-0.13, maker-scaffold8186-augustus-gene-0.46, maker-scaffold82-snap-gene-0.31, maker-scaffold8204-snap-gene-0.26, maker-scaffold822-snap-gene-1.55, maker-scaffold8225-augustus-gene-0.40, maker-scaffold8228-augustus-gene-0.31, maker-scaffold8228-augustus-gene-0.33, maker-scaffold8230-augustus-gene-0.12, maker-scaffold8230-augustus-gene-0.14, maker-scaffold8236-augustus-gene-1.10, maker-scaffold8236-snap-gene-1.11, maker-scaffold8237-augustus-gene-0.18, maker-scaffold825-augustus-gene-0.23, maker-scaffold8252-augustus-gene-0.30, maker-scaffold826-augustus-gene-0.28, maker-scaffold8262-augustus-gene-0.31, maker-scaffold8262-snap-gene-1.17, maker-scaffold8269-augustus-gene-0.40, maker-scaffold8269-augustus-gene-0.41, maker-scaffold8269-augustus-gene-0.44, maker-scaffold8269-augustus-gene-0.48, maker-scaffold8269-snap-gene-0.65, maker-scaffold827-augustus-gene-0.32, maker-scaffold827-snap-gene-0.45,
maker-scaffold827-snap-gene-1.19, maker-scaffold8279-augustus-gene-0.32, maker-scaffold8279-snap-gene-0.37, maker-scaffold828-snap-gene-0.66, maker-scaffold8282-snap-gene-0.26, maker-scaffold8284-snap-gene-0.14, maker-scaffold83-augustus-gene-0.28, maker-scaffold8307-augustus-gene-0.25, maker-scaffold832-augustus-gene-0.37, maker-scaffold8333-augustus-gene-0.18, maker-scaffold8333-snap-gene-0.21, maker-scaffold8333-snap-gene-0.23, maker-scaffold8337-augustus-gene-0.16, maker-scaffold8349-augustus-gene-0.20, maker-scaffold8350-snap-gene-0.22, maker-scaffold8352-augustus-gene-0.33, maker-scaffold8352-snap-gene-1.25, maker-scaffold8358-augustus-gene-0.18, maker-scaffold836-snap-gene-0.23, maker-scaffold8362-snap-gene-0.11, maker-scaffold8367-augustus-gene-0.26, maker-scaffold8367-augustus-gene-0.30, maker-scaffold8371-snap-gene-0.29, maker-scaffold8372-augustus-gene-0.37, maker-scaffold839-augustus-gene-1.33,
maker-scaffold839-augustus-gene-1.37, maker-scaffold839-augustus-gene-1.38, maker-scaffold8398-augustus-gene-0.36, maker-scaffold84-augustus-gene-1.13, maker-scaffold84-snap-gene-1.16, maker-scaffold8403-augustus-gene-0.38, maker-scaffold8412-snap-gene-0.16, maker-scaffold8420-augustus-gene-0.43, maker-scaffold8421-snap-gene-0.27, maker-scaffold8428-augustus-gene-0.9, maker-scaffold843-augustus-gene-0.22, maker-scaffold8431-snap-gene-0.20, maker-scaffold8435-snap-gene-0.22, maker-scaffold8439-augustus-gene-0.12, maker-scaffold8444-snap-gene-1.25, maker-scaffold8451-snap-gene-0.34, maker-scaffold8454-augustus-gene-0.14, maker-scaffold8457-augustus-gene-0.25, maker-scaffold8457-augustus-gene-0.26, maker-scaffold8462-snap-gene-1.34, maker-scaffold8463-snap-gene-0.49, maker-scaffold8466-augustus-gene-0.35, maker-scaffold8466-snap-gene-0.52, maker-scaffold847-snap-gene-0.32, maker-scaffold8478-snap-gene-0.43,
maker-scaffold848-snap-gene-1.50, maker-scaffold8492-snap-gene-0.49, maker-scaffold8505-snap-gene-0.28, maker-scaffold853-augustus-gene-0.6, maker-scaffold8538-snap-gene-0.27, maker-scaffold854-augustus-gene-0.35, maker-scaffold8547-snap-gene-0.27, maker-scaffold8549-augustus-gene-0.35, maker-scaffold8549-augustus-gene-0.37, maker-scaffold8549-snap-gene-0.43, maker-scaffold856-snap-gene-0.11, maker-scaffold8560-snap-gene-0.12, maker-scaffold8564-snap-gene-0.44, maker-scaffold8574-snap-gene-0.18, maker-scaffold8589-snap-gene-0.19, maker-scaffold8596-augustus-gene-0.42, maker-scaffold8601-snap-gene-1.12, maker-scaffold8621-snap-gene-0.35, maker-scaffold8623-augustus-gene-0.52, maker-scaffold865-snap-gene-1.7, maker-scaffold8652-augustus-gene-0.23, maker-scaffold8667-augustus-gene-0.13, maker-scaffold8669-snap-gene-0.7, maker-scaffold867-augustus-gene-0.35, maker-scaffold867-augustus-gene-1.29,
maker-scaffold867-snap-gene-0.45, maker-scaffold867-snap-gene-2.25, maker-scaffold868-snap-gene-1.30, maker-scaffold869-augustus-gene-0.26, maker-scaffold87-augustus-gene-1.15, maker-scaffold87-snap-gene-0.36, maker-scaffold8711-augustus-gene-0.6, maker-scaffold8743-augustus-gene-0.1, maker-scaffold8745-augustus-gene-0.24, maker-scaffold8752-snap-gene-0.7, maker-scaffold8753-snap-gene-0.36, maker-scaffold8753-snap-gene-0.37, maker-scaffold8755-snap-gene-0.11, maker-scaffold8756-snap-gene-0.17, maker-scaffold8769-snap-gene-0.3, maker-scaffold8771-augustus-gene-0.15, maker-scaffold8775-augustus-gene-0.21, maker-scaffold878-augustus-gene-0.21, maker-scaffold878-augustus-gene-0.22, maker-scaffold8780-snap-gene-0.27, maker-scaffold879-snap-gene-0.25, maker-scaffold879-snap-gene-1.48, maker-scaffold8798-snap-gene-0.21, maker-scaffold880-augustus-gene-1.27, maker-scaffold880-snap-gene-0.39,
maker-scaffold880-snap-gene-1.36, maker-scaffold8800-augustus-gene-0.41, maker-scaffold8800-augustus-gene-1.20, maker-scaffold8817-augustus-gene-0.15, maker-scaffold882-augustus-gene-0.37, maker-scaffold882-snap-gene-0.40, maker-scaffold882-snap-gene-1.54, maker-scaffold882-snap-gene-1.56, maker-scaffold883-augustus-gene-1.41, maker-scaffold883-augustus-gene-3.31, maker-scaffold883-augustus-gene-3.33, maker-scaffold8837-snap-gene-0.50, maker-scaffold884-snap-gene-0.51, maker-scaffold8847-augustus-gene-0.21, maker-scaffold8850-snap-gene-0.3, maker-scaffold8851-augustus-gene-0.14, maker-scaffold8859-snap-gene-0.36, maker-scaffold8866-snap-gene-0.28, maker-scaffold8886-snap-gene-0.25, maker-scaffold8891-snap-gene-0.45, maker-scaffold890-snap-gene-0.32, maker-scaffold8934-snap-gene-1.39, maker-scaffold8934-snap-gene-1.40, maker-scaffold8934-snap-gene-2.22, maker-scaffold895-augustus-gene-1.59,
maker-scaffold8955-augustus-gene-0.8, maker-scaffold8964-snap-gene-0.37, maker-scaffold8988-augustus-gene-0.24, maker-scaffold8991-snap-gene-0.32, maker-scaffold90-augustus-gene-0.35, maker-scaffold9006-augustus-gene-0.24, maker-scaffold9010-snap-gene-0.11, maker-scaffold9016-snap-gene-0.33, maker-scaffold9016-snap-gene-0.34, maker-scaffold902-augustus-gene-0.42, maker-scaffold9020-snap-gene-0.21, maker-scaffold904-augustus-gene-1.44, maker-scaffold9047-snap-gene-0.13, maker-scaffold9050-snap-gene-0.9, maker-scaffold906-snap-gene-0.53, maker-scaffold9064-augustus-gene-0.27, maker-scaffold9069-augustus-gene-0.22, maker-scaffold907-augustus-gene-0.26, maker-scaffold907-snap-gene-0.36, maker-scaffold9087-augustus-gene-0.56, maker-scaffold9087-augustus-gene-0.57, maker-scaffold9087-snap-gene-0.63, maker-scaffold9092-augustus-gene-0.46, maker-scaffold9092-augustus-gene-1.31, maker-scaffold9094-augustus-gene-0.7,
maker-scaffold9119-snap-gene-0.49, maker-scaffold913-augustus-gene-0.23, maker-scaffold914-snap-gene-1.54, maker-scaffold9147-snap-gene-0.29, maker-scaffold9162-augustus-gene-0.43, maker-scaffold9167-augustus-gene-0.21, maker-scaffold917-augustus-gene-1.23, maker-scaffold9172-snap-gene-0.24, maker-scaffold9179-augustus-gene-0.12, maker-scaffold9180-snap-gene-0.13, maker-scaffold9182-augustus-gene-0.36, maker-scaffold9182-augustus-gene-0.42, maker-scaffold9182-snap-gene-0.47, maker-scaffold9182-snap-gene-0.52, maker-scaffold919-augustus-gene-0.20, maker-scaffold9190-snap-gene-0.36, maker-scaffold9193-snap-gene-0.30, maker-scaffold9204-augustus-gene-0.15, maker-scaffold9204-augustus-gene-0.16, maker-scaffold921-augustus-gene-0.28, maker-scaffold9213-snap-gene-0.26, maker-scaffold9225-snap-gene-0.20, maker-scaffold9237-augustus-gene-0.32, maker-scaffold9237-snap-gene-0.38, maker-scaffold9240-snap-gene-0.27,
maker-scaffold9246-augustus-gene-0.18, maker-scaffold925-snap-gene-3.35, maker-scaffold9251-snap-gene-0.13, maker-scaffold926-augustus-gene-0.32, maker-scaffold926-augustus-gene-1.14, maker-scaffold9276-snap-gene-0.36, maker-scaffold9276-snap-gene-0.38, maker-scaffold9280-augustus-gene-0.18, maker-scaffold9292-snap-gene-0.12, maker-scaffold9292-snap-gene-0.15, maker-scaffold9300-snap-gene-0.19, maker-scaffold931-augustus-gene-0.27, maker-scaffold931-augustus-gene-2.33, maker-scaffold9313-augustus-gene-0.23, maker-scaffold9319-snap-gene-1.20, maker-scaffold9320-snap-gene-0.36, maker-scaffold9325-snap-gene-0.13, maker-scaffold933-augustus-gene-0.35, maker-scaffold9355-snap-gene-0.24, maker-scaffold9362-augustus-gene-0.6, maker-scaffold9365-snap-gene-0.45, maker-scaffold937-augustus-gene-0.40, maker-scaffold9387-augustus-gene-0.27, maker-scaffold9387-augustus-gene-0.31, maker-scaffold9388-snap-gene-0.24,
maker-scaffold939-augustus-gene-0.35, maker-scaffold939-augustus-gene-0.37, maker-scaffold94-augustus-gene-0.45, maker-scaffold940-augustus-gene-1.32, maker-scaffold940-augustus-gene-2.22, maker-scaffold940-snap-gene-0.52, maker-scaffold941-augustus-gene-1.27, maker-scaffold941-snap-gene-1.37, maker-scaffold9418-snap-gene-0.42, maker-scaffold942-snap-gene-0.32, maker-scaffold942-snap-gene-2.45, maker-scaffold9437-augustus-gene-0.19, maker-scaffold944-augustus-gene-1.39, maker-scaffold9442-augustus-gene-0.39, maker-scaffold9444-augustus-gene-0.25, maker-scaffold9447-augustus-gene-0.22, maker-scaffold9457-snap-gene-0.7, maker-scaffold9465-snap-gene-0.18, maker-scaffold9472-snap-gene-0.37, maker-scaffold9480-snap-gene-0.28, maker-scaffold9504-augustus-gene-0.36, maker-scaffold9516-augustus-gene-0.43, maker-scaffold952-snap-gene-0.5, maker-scaffold9520-augustus-gene-0.18, maker-scaffold9534-snap-gene-0.8,
maker-scaffold9539-augustus-gene-0.42, maker-scaffold955-augustus-gene-0.33, maker-scaffold955-augustus-gene-2.44, maker-scaffold9553-augustus-gene-0.26, maker-scaffold9577-snap-gene-0.10, maker-scaffold958-augustus-gene-0.36, maker-scaffold958-augustus-gene-0.37, maker-scaffold9581-augustus-gene-0.4, maker-scaffold960-augustus-gene-1.29, maker-scaffold9606-snap-gene-0.11, maker-scaffold9608-snap-gene-0.32, maker-scaffold9611-augustus-gene-0.25, maker-scaffold9611-augustus-gene-0.26, maker-scaffold9611-snap-gene-0.33, maker-scaffold9623-snap-gene-0.32, maker-scaffold9638-snap-gene-0.24, maker-scaffold9640-augustus-gene-0.27, maker-scaffold9643-augustus-gene-0.14, maker-scaffold9643-snap-gene-0.20, maker-scaffold9656-snap-gene-0.9, maker-scaffold966-augustus-gene-0.31, maker-scaffold967-augustus-gene-0.4, maker-scaffold9675-snap-gene-0.7, maker-scaffold9678-snap-gene-0.18, maker-scaffold9699-snap-gene-0.20,
maker-scaffold97-augustus-gene-0.18, maker-scaffold97-augustus-gene-0.22, maker-scaffold9713-snap-gene-0.45, maker-scaffold972-augustus-gene-0.29, maker-scaffold972-augustus-gene-0.31, maker-scaffold972-snap-gene-0.36, maker-scaffold973-augustus-gene-2.24, maker-scaffold973-snap-gene-0.33, maker-scaffold9738-snap-gene-0.27, maker-scaffold974-augustus-gene-0.42, maker-scaffold974-augustus-gene-1.32, maker-scaffold974-snap-gene-0.47, maker-scaffold974-snap-gene-0.53, maker-scaffold974-snap-gene-2.17, maker-scaffold9740-snap-gene-0.15, maker-scaffold9774-augustus-gene-0.19, maker-scaffold9775-snap-gene-0.39, maker-scaffold9786-augustus-gene-0.34, maker-scaffold979-augustus-gene-0.43, maker-scaffold981-augustus-gene-1.32, maker-scaffold981-augustus-gene-1.35, maker-scaffold981-snap-gene-0.39, maker-scaffold982-snap-gene-0.45, maker-scaffold9823-snap-gene-0.16, maker-scaffold9829-snap-gene-0.10,
maker-scaffold983-augustus-gene-0.41, maker-scaffold9831-snap-gene-0.22, maker-scaffold9837-snap-gene-0.28, maker-scaffold9839-snap-gene-0.31, maker-scaffold984-augustus-gene-2.11, maker-scaffold984-snap-gene-0.41, maker-scaffold9846-augustus-gene-0.26, maker-scaffold987-augustus-gene-0.13, maker-scaffold9874-augustus-gene-0.7, maker-scaffold9878-snap-gene-0.14, maker-scaffold988-augustus-gene-1.42, maker-scaffold988-snap-gene-1.48, maker-scaffold9896-augustus-gene-1.38, maker-scaffold9896-snap-gene-1.42, maker-scaffold99-augustus-gene-0.35, maker-scaffold99-augustus-gene-0.36, maker-scaffold99-augustus-gene-1.41, maker-scaffold99-snap-gene-1.45, maker-scaffold990-snap-gene-0.48, maker-scaffold991-augustus-gene-1.23, maker-scaffold991-snap-gene-1.32, maker-scaffold9927-snap-gene-0.23, maker-scaffold9927-snap-gene-0.24, maker-scaffold9947-snap-gene-0.28, maker-scaffold9948-snap-gene-0.19,
maker-scaffold9950-augustus-gene-0.7, maker-scaffold9953-snap-gene-0.13, maker-scaffold9955-augustus-gene-0.21, maker-scaffold9966-augustus-gene-0.32, maker-scaffold9970-snap-gene-0.31, maker-scaffold9971-augustus-gene-0.10, maker-scaffold9971-snap-gene-0.13, maker-scaffold9972-augustus-gene-1.37, maker-scaffold9972-snap-gene-1.51, maker-scaffold9975-augustus-gene-0.45, maker-scaffold9975-snap-gene-0.51, maker-scaffold9975-snap-gene-0.52, maker-scaffold9990-augustus-gene-0.2, maker-scaffold9992-snap-gene-0.42, maker-scaffold9999-augustus-gene-0.11, snap_masked-C8344849-abinit-gene-0.1, snap_masked-C8386517-abinit-gene-0.1, snap_masked-C8423447-abinit-gene-0.1, snap_masked-C8439995-abinit-gene-0.1, snap_masked-C8473773-abinit-gene-0.1, snap_masked-C8477825-abinit-gene-0.1, snap_masked-C8506019-abinit-gene-0.1, snap_masked-C8507287-abinit-gene-0.1, snap_masked-C8519721-abinit-gene-0.1, snap_masked-scaffold1005-abinit-gene-0.11,
snap_masked-scaffold1008-abinit-gene-1.20, snap_masked-scaffold10085-abinit-gene-0.25, snap_masked-scaffold1012-abinit-gene-0.33, snap_masked-scaffold10155-abinit-gene-0.1, snap_masked-scaffold1017-abinit-gene-0.13, snap_masked-scaffold10177-abinit-gene-0.5, snap_masked-scaffold1020-abinit-gene-0.28, snap_masked-scaffold10219-abinit-gene-0.22, snap_masked-scaffold10233-abinit-gene-0.8, snap_masked-scaffold1027-abinit-gene-1.15, snap_masked-scaffold1028-abinit-gene-1.21, snap_masked-scaffold10291-abinit-gene-0.21, snap_masked-scaffold10297-abinit-gene-0.16, snap_masked-scaffold1034-abinit-gene-0.27, snap_masked-scaffold10341-abinit-gene-0.9, snap_masked-scaffold10416-abinit-gene-0.16, snap_masked-scaffold10453-abinit-gene-0.33, snap_masked-scaffold10471-abinit-gene-0.14, snap_masked-scaffold105-abinit-gene-1.30, snap_masked-scaffold105-abinit-gene-5.33, snap_masked-scaffold1051-abinit-gene-0.19, snap_masked-scaffold1054-abinit-gene-0.25, snap_masked-scaffold10560-abinit-gene-1.8, snap_masked-scaffold1057-abinit-gene-2.23, snap_masked-scaffold10598-abinit-gene-0.18,
snap_masked-scaffold10706-abinit-gene-0.22, snap_masked-scaffold10721-abinit-gene-0.6, snap_masked-scaffold1083-abinit-gene-3.16, snap_masked-scaffold1088-abinit-gene-0.3, snap_masked-scaffold1091-abinit-gene-0.25, snap_masked-scaffold10960-abinit-gene-0.32, snap_masked-scaffold10960-abinit-gene-1.28, snap_masked-scaffold1098-abinit-gene-1.29, snap_masked-scaffold11-abinit-gene-0.6, snap_masked-scaffold110-abinit-gene-1.12, snap_masked-scaffold1101-abinit-gene-1.28, snap_masked-scaffold11065-abinit-gene-0.7, snap_masked-scaffold11106-abinit-gene-1.10, snap_masked-scaffold1118-abinit-gene-2.20, snap_masked-scaffold11190-abinit-gene-0.30, snap_masked-scaffold11235-abinit-gene-0.5, snap_masked-scaffold11304-abinit-gene-0.4, snap_masked-scaffold11367-abinit-gene-0.26, snap_masked-scaffold11369-abinit-gene-0.2, snap_masked-scaffold1137-abinit-gene-1.10, snap_masked-scaffold11438-abinit-gene-0.19, snap_masked-scaffold1146-abinit-gene-1.18, snap_masked-scaffold11489-abinit-gene-0.4, snap_masked-scaffold11489-abinit-gene-0.7, snap_masked-scaffold115-abinit-gene-0.24
